# Starch and sucrose metabolism - Faecalibacterium prausnitzii SL3/3
KEGG pathway fpa00500
Organism: Faecalibacterium prausnitzii SL3/3 (Prokaryotes > Bacteria > Clostridia > Faecalibacterium)
Genes are placed on KEGG's reference pathway by orthology. The organism may not use every step.
Class: Metabolism > Carbohydrate metabolism

[Glycogen biosynthesis, glucose-1P => glycogen/starch (module M00854, complete in this genome)]
1. D-Glucose 1-phosphate => UDP-glucose. UTP + D-Glucose 1-phosphate <=> Diphosphate + UDP-glucose (R00289, EC 2.7.7.9). Catalysed by UTP--glucose-1-phosphate uridylyltransferase: FPR_24280.
2. UDP-glucose => Amylose. Reaction R00292. No gene is listed for this step.
3. From the substrate of step 1: D-Glucose 1-phosphate => ADP-glucose. ATP + D-Glucose 1-phosphate <=> Diphosphate + ADP-glucose (R00948, EC 2.7.7.27). Catalysed by glucose-1-phosphate adenylyltransferase: FPR_13480, FPR_13490.
4. ADP-glucose => Amylose. ADP-glucose + Amylose <=> ADP + Amylose (R02421, EC 2.4.1.21). Catalysed by starch synthase: FPR_13470.
5. Amylose <=> Starch (R02110, EC 2.4.1.18). Catalysed by 1,4-alpha-glucan branching enzyme: FPR_03010, FPR_13510.

[Glycogen degradation, glycogen => glucose-6P (module M00855, complete in this genome)]
1. Starch => D-Glucose 1-phosphate. Starch + Orthophosphate <=> Amylose + D-Glucose 1-phosphate (R02111, EC 2.4.1.1). Catalysed by glycogen phosphorylase: FPR_12120, FPR_21480; 4-alpha-glucanotransferase: FPR_10020, FPR_24180; pullulanase: FPR_10150.
2. D-Glucose 1-phosphate <=> D-Glucose 6-phosphate (R08639, EC 5.4.2.2). Catalysed by phosphoglucomutase: FPR_17190, FPR_27610, FPR_28530.

[Further reactions]
D-Glucose => D-Glucose 6-phosphate. ATP + D-Glucose <=> ADP + D-Glucose 6-phosphate (R00299, EC 2.7.1.2). Catalysed by glucokinase: FPR_18470.
D-Glucose 6-phosphate <=> D-Fructose 6-phosphate (R00771, EC 5.3.1.9). Catalysed by glucose-6-phosphate isomerase: FPR_06520.
alpha,alpha'-Trehalose 6-phosphate => D-Glucose + D-Glucose 6-phosphate. H2O + alpha,alpha'-Trehalose 6-phosphate <=> D-Glucose + D-Glucose 6-phosphate (R00837, EC 3.2.1.122). Catalysed by maltose-6'-phosphate glucosidase: FPR_08860.
alpha,alpha-Trehalose => alpha,alpha'-Trehalose 6-phosphate. alpha,alpha-Trehalose + Protein N(pi)-phospho-L-histidine <=> alpha,alpha'-Trehalose 6-phosphate + Protein histidine (R02780, EC 2.7.1.201). Catalysed by sugar PTS system EIIA component: FPR_18570, FPR_30500.
Cellobiose => D-Glucose. Cellobiose + H2O <=> 2 D-Glucose (R00306, EC 3.2.1.21). Catalysed by beta-glucosidase: FPR_09740, FPR_09750; beta-glucosidase: FPR_25480.
Cellobiose => D-Glucose 1-phosphate + D-Glucose. Cellobiose + Orthophosphate <=> D-Glucose 1-phosphate + D-Glucose (R00952, EC 2.4.1.20). Catalysed by cellobiose phosphorylase: FPR_05900.
6-Phospho-beta-D-glucosyl-(1,4)-D-glucose => D-Glucose 6-phosphate + D-Glucose. 6-Phospho-beta-D-glucosyl-(1,4)-D-glucose + H2O <=> D-Glucose + D-Glucose 6-phosphate (R00839, EC 3.2.1.86). Catalysed by 6-phospho-beta-glucosidase: FPR_14930, FPR_15320, FPR_25170.
Cellodextrin => Cellobiose + D-Glucose. Cellodextrin + (n-2) H2O <=> (n-2) D-Glucose + Cellobiose (R02887, EC 3.2.1.21). Catalysed by beta-glucosidase: FPR_09740, FPR_09750; beta-glucosidase: FPR_25480.
Starch <=> Dextrin + Maltose (R02112, EC 3.2.1.133). Catalysed by cyclomaltodextrinase / maltogenic alpha-amylase / neopullulanase: FPR_03020.
Maltose => D-Glucose. Maltose + H2O <=> 2 D-Glucose (R00028, EC 3.2.1.20). Catalysed by alpha-glucosidase: FPR_07280.
Maltose => Maltose 6'-phosphate. Protein N(pi)-phospho-L-histidine + Maltose <=> Protein histidine + Maltose 6'-phosphate (R04111, EC 2.7.1.208). Catalysed by sugar PTS system EIIA component: FPR_18570, FPR_30500; maltose/glucose PTS system EIICB component: FPR_08870.
Maltose 6'-phosphate => D-Glucose + D-Glucose 6-phosphate. H2O + Maltose 6'-phosphate <=> D-Glucose + D-Glucose 6-phosphate (R00838, EC 3.2.1.122). Catalysed by maltose-6'-phosphate glucosidase: FPR_08860.
Maltose => D-Glucose + Amylose. Amylose + n D-Glucose <=> n Maltose (R05196, EC 2.4.1.25). Catalysed by 4-alpha-glucanotransferase: FPR_10020, FPR_24180.
Cyclomaltodextrin => Maltodextrin. Cyclomaltodextrin + H2O <=> Maltodextrin (R03122, EC 3.2.1.54). Catalysed by cyclomaltodextrinase / maltogenic alpha-amylase / neopullulanase: FPR_03020.
Maltodextrin => Maltose. Maltodextrin + H2O <=> Maltose (R11262, EC 3.2.1.133). Catalysed by cyclomaltodextrinase / maltogenic alpha-amylase / neopullulanase: FPR_03020.
Sucrose => D-Glucose + D-Fructose. Sucrose + H2O <=> D-Fructose + D-Glucose (R00801, EC 3.2.1.20). Catalysed by alpha-glucosidase: FPR_07280.
D-Fructose => D-Fructose 6-phosphate. ATP + D-Fructose <=> ADP + D-Fructose 6-phosphate (R00760, EC 2.7.1.4). Catalysed by fructokinase: FPR_01340.
Sucrose => Sucrose 6-phosphate. Sucrose + Protein N(pi)-phospho-L-histidine <=> Sucrose 6-phosphate + Protein histidine (R00811, EC 2.7.1.211). Catalysed by sucrose PTS system EIIBCA or EIIBC component: FPR_17460.
beta-D-Glucoside => D-Glucose. beta-D-Glucoside + H2O <=> D-Glucose + ROH (R03527, EC 3.2.1.21). Catalysed by beta-glucosidase: FPR_09740, FPR_09750; beta-glucosidase: FPR_25480.

[Modules complete in this genome]
Glycogen degradation, glycogen => glucose-6P (M00855)
Glycogen biosynthesis, glucose-1P => glycogen/starch (M00854)
